Fatty acid beta-oxidation in Geodermatophilus africanus

Class: Lipid metabolism. Proteins placed by automatic annotation (unreviewed entries).

Member: 3-hydroxyacyl-CoA dehydrogenase (EC 1.1.1.35). Genes: SAMN05660209_00954 (A0A1H3DE03), SAMN05660209_04369 (A0A1H3PKF7)
  a (3S)-3-hydroxyacyl-CoA + NAD(+) = a 3-oxoacyl-CoA + NADH + H(+) [RHEA:22432]
